Protein homeostasis > autophagy > phagophore expansion > ATG8-phosphatidylethanolamine conjugation system > ATG8-conjugation E2 protein (ATG3)
Oryza sativa Japonica Group, MapMan bin assignment (MapMan store resource 541)

Identifier: 19.3.3.4.3
Parent bin: Protein homeostasis > autophagy > phagophore expansion > ATG8-phosphatidylethanolamine conjugation system

Genes assigned to this bin (2):
- LOC9270245 (autophagy-related protein 3)
- LOC4327346 (autophagy-related protein 3)
